A KEGG organism pathway
Organism: Mus musculus (house mouse) (Eukaryotes > Animals > Mammals > Rodents) (part 1 of 2)

Reaction sequence 1:
1) Pregnenolone => 17alpha-Hydroxypregnenolone. Pregnenolone + [Reduced NADPH---hemoprotein reductase] + Oxygen <=> 17alpha-Hydroxypregnenolone + [Oxidized NADPH---hemoprotein reductase] + H2O (R03783, EC 1.14.14.19). Catalysed by steroid 17alpha-monooxygenase / 17alpha-hydroxyprogesterone deacetylase: Cyp17a1 (13074).
2) 17alpha-Hydroxypregnenolone <=> 17alpha-Hydroxyprogesterone. 17alpha-Hydroxypregnenolone + NAD+ <=> 17alpha-Hydroxyprogesterone + NADH + H+ (R03327, EC 1.1.1.145, 5.3.3.1). Catalysed by 3beta-hydroxy-Delta5-steroid dehydrogenase / steroid Delta-isomerase: Hsd3b8 (100043456), Hsd3b9 (100043461), Hsd3b1 (15492), Hsd3b2 (15493), Hsd3b3 (15494), Hsd3b4 (15495), Hsd3b5 (15496), Hsd3b6 (15497).
3) 17alpha-Hydroxyprogesterone => 5alpha-Pregnan-17alpha-ol-3,20-dione. 5alpha-Pregnan-17alpha-ol-3,20-dione + NADP+ <=> 17alpha-Hydroxyprogesterone + NADPH + H+ (R13215, EC 1.3.1.22). Catalysed by 3-oxo-5-alpha-steroid 4-dehydrogenase 1: Srd5a1 (78925).
4) 5alpha-Pregnan-17alpha-ol-3,20-dione => 5alpha-Pregnane-3alpha,17alpha-diol-20-one. 5alpha-Pregnan-17alpha-ol-3,20-dione + NADH + H+ <=> 5alpha-Pregnane-3alpha,17alpha-diol-20-one + NAD+ (R13216, EC 1.1.1.239). Catalysed by 17beta-estradiol 17-dehydrogenase / all-trans-retinol dehydrogenase (NAD+) / 3alpha(17beta)-hydroxysteroid dehydrogenase (NAD+): Hsd17b6 (27400).
5) 5alpha-Pregnane-3alpha,17alpha-diol-20-one => Androsterone. 5alpha-Pregnane-3alpha,17alpha-diol-20-one + [Reduced NADPH---hemoprotein reductase] + Oxygen <=> Androsterone + Acetate + [Oxidized NADPH---hemoprotein reductase] + H2O (R13218, EC 1.14.14.32). Catalysed by steroid 17alpha-monooxygenase / 17alpha-hydroxyprogesterone deacetylase: Cyp17a1.
6) Androsterone => Androstan-3alpha,17beta-diol. Androstan-3alpha,17beta-diol + NAD+ <=> Androsterone + NADH + H+ (R13039, EC 1.1.1.-). Catalysed by hydroxysteroid 17beta dehydrogenase 11: Hsd17b11 (114664). Alternatively: Androsterone + NADPH + H+ <=> Androstan-3alpha,17beta-diol + NADP+ (R13219, EC 1.1.1.64). Catalysed by testosterone 17beta-dehydrogenase (NADP+): Hsd17b3 (15487).
7) Androstan-3alpha,17beta-diol <=> Dihydrotestosterone. Androstan-3alpha,17beta-diol + NAD+ <=> Dihydrotestosterone + NADH + H+ (R04330, EC 1.1.1.239, 1.1.1.-). Catalysed by 17beta-estradiol 17-dehydrogenase / all-trans-retinol dehydrogenase (NAD+) / 3alpha(17beta)-hydroxysteroid dehydrogenase (NAD+): Hsd17b6; 11-cis-retinol dehydrogenase / 3alpha-hydroxysteroid dehydrogenase: Rdh5 (19682); retinol dehydrogenase / 3alpha-hydroxysteroid dehydrogenase: Dhrs9 (241452).

Reaction sequence 2:
1) Cholesterol => 20alpha-Hydroxycholesterol. Cholesterol + Oxygen + 2 H+ + 2 Reduced adrenal ferredoxin <=> 20alpha-Hydroxycholesterol + H2O + 2 Oxidized adrenal ferredoxin (R01454, EC 1.14.15.6). Catalysed by cholesterol monooxygenase (side-chain-cleaving): Cyp11a1 (13070).
2) 20alpha-Hydroxycholesterol => 20alpha,22beta-Dihydroxycholesterol. 20alpha-Hydroxycholesterol + Oxygen + 2 Reduced adrenal ferredoxin + 2 H+ <=> 20alpha,22beta-Dihydroxycholesterol + H2O + 2 Oxidized adrenal ferredoxin (R04854, EC 1.14.15.6). Catalysed by cholesterol monooxygenase (side-chain-cleaving): Cyp11a1.
3) From the substrate of step 1: Cholesterol => 22(R)-Hydroxycholesterol. Cholesterol + Oxygen + 2 Reduced adrenal ferredoxin + 2 H+ <=> 22(R)-Hydroxycholesterol + H2O + 2 Oxidized adrenal ferredoxin (R02723, EC 1.14.15.6). Catalysed by cholesterol monooxygenase (side-chain-cleaving): Cyp11a1.
4) 22(R)-Hydroxycholesterol => 20alpha,22beta-Dihydroxycholesterol. 22(R)-Hydroxycholesterol + Oxygen + 2 Reduced adrenal ferredoxin + 2 H+ <=> 20alpha,22beta-Dihydroxycholesterol + H2O + 2 Oxidized adrenal ferredoxin (R04855, EC 1.14.15.6). Catalysed by cholesterol monooxygenase (side-chain-cleaving): Cyp11a1.
5) 20alpha,22beta-Dihydroxycholesterol => Pregnenolone. 20alpha,22beta-Dihydroxycholesterol + Oxygen + 2 Reduced adrenal ferredoxin + 2 H+ <=> 4-Methylpentanal + Pregnenolone + 2 H2O + 2 Oxidized adrenal ferredoxin (R03933, EC 1.14.15.6). Catalysed by cholesterol monooxygenase (side-chain-cleaving): Cyp11a1.
6) Pregnenolone <=> Progesterone. Pregnenolone + NAD+ <=> Progesterone + NADH + H+ (R02216, EC 1.1.1.145, 5.3.3.1). Catalysed by 3beta-hydroxy-Delta5-steroid dehydrogenase / steroid Delta-isomerase: Hsd3b8, Hsd3b9, Hsd3b1, Hsd3b2, Hsd3b3, Hsd3b4, Hsd3b5, Hsd3b6.

Reaction sequence 3:
1) Pregnenolone => 17alpha-Hydroxypregnenolone. Reaction R03783 (Cyp17a1), as in step 1 of reaction sequence 1.
2) 17alpha-Hydroxypregnenolone => Dehydroepiandrosterone. 17alpha-Hydroxypregnenolone + [Reduced NADPH---hemoprotein reductase] + Oxygen <=> Dehydroepiandrosterone + Acetate + [Oxidized NADPH---hemoprotein reductase] + H2O (R08517, EC 1.14.14.32). Catalysed by steroid 17alpha-monooxygenase / 17alpha-hydroxyprogesterone deacetylase: Cyp17a1.
3) Dehydroepiandrosterone => Androstenedione. Dehydroepiandrosterone + NAD+ <=> Androstenedione + NADH + H+ (R01837, EC 1.1.1.145, 5.3.3.1). Catalysed by 3beta-hydroxy-Delta5-steroid dehydrogenase / steroid Delta-isomerase: Hsd3b8, Hsd3b9, Hsd3b1, Hsd3b2, Hsd3b3, Hsd3b4, Hsd3b5, Hsd3b6.
4) Androstenedione => 19-Hydroxyandrost-4-ene-3,17-dione. Androstenedione + [Reduced NADPH---hemoprotein reductase] + Oxygen <=> 19-Hydroxyandrost-4-ene-3,17-dione + [Oxidized NADPH---hemoprotein reductase] + H2O (R01840, EC 1.14.14.14). Catalysed by aromatase: Cyp19a1 (13075).
5) 19-Hydroxyandrost-4-ene-3,17-dione => 19-Oxoandrost-4-ene-3,17-dione. 19-Hydroxyandrost-4-ene-3,17-dione + [Reduced NADPH---hemoprotein reductase] + Oxygen <=> 19-Oxoandrost-4-ene-3,17-dione + [Oxidized NADPH---hemoprotein reductase] + 2 H2O (R04759, EC 1.14.14.14). Catalysed by aromatase: Cyp19a1.
6) 19-Oxoandrost-4-ene-3,17-dione => Estrone. 19-Oxoandrost-4-ene-3,17-dione + Oxygen + [Reduced NADPH---hemoprotein reductase] <=> Estrone + Formate + [Oxidized NADPH---hemoprotein reductase] + H2O (R02351, EC 1.14.14.14). Catalysed by aromatase: Cyp19a1.

Reaction sequence 4:
1) Pregnenolone => 17alpha-Hydroxypregnenolone. Reaction R03783 (Cyp17a1), as in step 1 of reaction sequence 1.
2) 17alpha-Hydroxypregnenolone => Dehydroepiandrosterone. Reaction R08517 (Cyp17a1), as in step 2 of reaction sequence 3.
3) Dehydroepiandrosterone => Androstenedione. Reaction R01837 (Hsd3b8, Hsd3b9, Hsd3b1, Hsd3b2, Hsd3b3, Hsd3b4, Hsd3b5, Hsd3b6), as in step 3 of reaction sequence 3.
4) Androstenedione <=> Testosterone. Testosterone + NAD+ <=> Androstenedione + NADH + H+ (R01836, EC 1.1.1.239). Catalysed by 17beta-estradiol 17-dehydrogenase / 3alpha(17beta)-hydroxysteroid dehydrogenase (NAD+): Hsd17b2 (15486); 17beta-estradiol 17-dehydrogenase / all-trans-retinol dehydrogenase (NAD+) / 3alpha(17beta)-hydroxysteroid dehydrogenase (NAD+): Hsd17b6; 17beta-estradiol 17-dehydrogenase / 3alpha(17beta)-hydroxysteroid dehydrogenase (NAD+) / 3-oxoacyl-[acyl-carrier protein] reductase alpha subunit: Hsd17b8 (14979). Alternatively: Testosterone + NADP+ <=> Androstenedione + NADPH + H+ (R01838, EC 1.1.1.64). Catalysed by testosterone 17beta-dehydrogenase (NADP+): Hsd17b3.
5) Testosterone => Dihydrotestosterone. Dihydrotestosterone + NADP+ <=> Testosterone + NADPH + H+ (R02497, EC 1.3.1.22). Catalysed by 3-oxo-5-alpha-steroid 4-dehydrogenase 1: Srd5a1; 3-oxo-5-alpha-steroid 4-dehydrogenase 2: Srd5a2 (94224); 3-oxo-5-alpha-steroid 4-dehydrogenase 3 / polyprenol reductase: Srd5a3 (57357).

Reaction sequence 5:
1) Progesterone => 17alpha-Hydroxyprogesterone. Progesterone + [Reduced NADPH---hemoprotein reductase] + Oxygen <=> 17alpha-Hydroxyprogesterone + [Oxidized NADPH---hemoprotein reductase] + H2O (R02211, EC 1.14.14.19). Catalysed by steroid 17alpha-monooxygenase / 17alpha-hydroxyprogesterone deacetylase: Cyp17a1.
2) 17alpha-Hydroxyprogesterone => 11-Deoxycortisol. 17alpha-Hydroxyprogesterone + [Reduced NADPH---hemoprotein reductase] + Oxygen <=> 11-Deoxycortisol + [Oxidized NADPH---hemoprotein reductase] + H2O (R03326, EC 1.14.14.16). Catalysed by steroid 21-monooxygenase: Cyp21a1 (13079).
3) 11-Deoxycortisol => Cortisol. 11-Deoxycortisol + 2 Reduced ferredoxin + Oxygen + 2 H+ <=> Cortisol + 2 Oxidized ferredoxin + H2O (R02843, EC 1.14.15.4). Catalysed by steroid 11beta-monooxygenase: Cyp11b1 (110115), Cyp11b2 (13072).
4) Cortisol => Cortisone. Cortisol + NAD+ <=> Cortisone + NADH + H+ (R02834, EC 1.1.1.-). Catalysed by corticosteroid 11-beta-dehydrogenase isozyme 2: Hsd11b2 (15484). Alternatively: Cortisol + NADP+ <=> Cortisone + NADPH + H+ (R02836, EC 1.1.1.146). Catalysed by corticosteroid 11-beta-dehydrogenase isozyme 1: Hsd11b1 (15483).

Reaction sequence 6 (genes listed for only part of it):
1) Progesterone => 11-Deoxycorticosterone. Progesterone + [Reduced NADPH---hemoprotein reductase] + Oxygen <=> 11-Deoxycorticosterone + [Oxidized NADPH---hemoprotein reductase] + H2O (R02213, EC 1.14.14.16). Catalysed by steroid 21-monooxygenase: Cyp21a1.
2) 11-Deoxycorticosterone => Corticosterone. 11-Deoxycorticosterone + 2 Reduced ferredoxin + Oxygen + 2 H+ <=> Corticosterone + 2 Oxidized ferredoxin + H2O (R03851, EC 1.14.15.4). Catalysed by steroid 11beta-monooxygenase: Cyp11b1, Cyp11b2.
3) Corticosterone => 18-Hydroxycorticosterone. Reaction R03262. No gene is listed for this step.
4) 18-Hydroxycorticosterone => Aldosterone. Reaction R03263. No gene is listed for this step.

Further reactions:
* Pregnenolone => 21-Hydroxypregnenolone. Pregnenolone + [Reduced NADPH---hemoprotein reductase] + Oxygen <=> 21-Hydroxypregnenolone + [Oxidized NADPH---hemoprotein reductase] + H2O (R03784, EC 1.14.14.16). Catalysed by steroid 21-monooxygenase: Cyp21a1.
* 21-Hydroxypregnenolone => 11-Deoxycorticosterone. 21-Hydroxypregnenolone + NAD+ <=> 11-Deoxycorticosterone + NADH + H+ (R04163, EC 1.1.1.145, 5.3.3.1). Catalysed by 3beta-hydroxy-Delta5-steroid dehydrogenase / steroid Delta-isomerase: Hsd3b8, Hsd3b9, Hsd3b1, Hsd3b2, Hsd3b3, Hsd3b4, Hsd3b5, Hsd3b6.
* 11-Deoxycorticosterone => 5alpha-Dihydrodeoxycorticosterone. 11-Deoxycorticosterone + NADPH + H+ <=> 5alpha-Dihydrodeoxycorticosterone + NADP+ (R08954, EC 1.3.1.22). Catalysed by 3-oxo-5-alpha-steroid 4-dehydrogenase 1: Srd5a1; 3-oxo-5-alpha-steroid 4-dehydrogenase 2: Srd5a2; 3-oxo-5-alpha-steroid 4-dehydrogenase 3 / polyprenol reductase: Srd5a3.
* Pregnenolone => 3beta-Hydroxypregn-5-en-20-one sulfate. Pregnenolone + Sulfate <=> 3beta-Hydroxypregn-5-en-20-one sulfate + H2O (R08942, EC 3.1.6.2). Catalysed by steryl-sulfatase: Sts (20905).
* Pregnenolone => 7alpha-Hydroxypregnenolone. Pregnenolone + NADPH + H+ + Oxygen <=> 7alpha-Hydroxypregnenolone + NADP+ + H2O (R08943, EC 1.14.14.29). Catalysed by 25/26-hydroxycholesterol 7alpha-hydroxylase: Cyp7b1 (13123).
* Pregnenolone => 3beta-Hydroxypregn-5-en-20-one sulfate. Pregnenolone + 3'-Phosphoadenylyl sulfate <=> 3beta-Hydroxypregn-5-en-20-one sulfate + Adenosine 3',5'-bisphosphate (R08978, EC 2.8.2.2). Catalysed by alcohol sulfotransferase: Sult2b1 (54200).
* 17alpha-Hydroxypregnenolone => 17alpha,21-Dihydroxypregnenolone. 17alpha-Hydroxypregnenolone + [Reduced NADPH---hemoprotein reductase] + Oxygen <=> 17alpha,21-Dihydroxypregnenolone + [Oxidized NADPH---hemoprotein reductase] + H2O (R04675, EC 1.14.14.16). Catalysed by steroid 21-monooxygenase: Cyp21a1.
* 17alpha,21-Dihydroxypregnenolone => 11-Deoxycortisol. 11-Deoxycortisol + H+ + NADH <=> 17alpha,21-Dihydroxypregnenolone + NAD+ (R04849, EC 1.1.1.145, 5.3.3.1). Catalysed by 3beta-hydroxy-Delta5-steroid dehydrogenase / steroid Delta-isomerase: Hsd3b8, Hsd3b9, Hsd3b1, Hsd3b2, Hsd3b3, Hsd3b4, Hsd3b5, Hsd3b6.
* 17alpha,21-Dihydroxypregnenolone => 11beta,17alpha,21-Trihydroxypregnenolone. 17alpha,21-Dihydroxypregnenolone + 2 Reduced ferredoxin + Oxygen + 2 H+ <=> 11beta,17alpha,21-Trihydroxypregnenolone + 2 Oxidized ferredoxin + H2O (R04850, EC 1.14.15.4). Catalysed by steroid 11beta-monooxygenase: Cyp11b1, Cyp11b2.
* 11beta,17alpha,21-Trihydroxypregnenolone => Cortisol. Cortisol + H+ + NADH <=> 11beta,17alpha,21-Trihydroxypregnenolone + NAD+ (R02840, EC 1.1.1.145, 5.3.3.1). Catalysed by 3beta-hydroxy-Delta5-steroid dehydrogenase / steroid Delta-isomerase: Hsd3b8, Hsd3b9, Hsd3b1, Hsd3b2, Hsd3b3, Hsd3b4, Hsd3b5, Hsd3b6.
* Cortisol => Dihydrocortisol. Dihydrocortisol + NADP+ <=> Cortisol + NADPH + H+ (R02841, EC 1.3.1.3). Catalysed by 3-oxo-5-beta-steroid 4-dehydrogenase: Akr1d1 (208665).
* 11beta-Hydroxyandrost-4-ene-3,17-dione => Adrenosterone. 11beta-Hydroxyandrost-4-ene-3,17-dione + NADP+ <=> Adrenosterone + NADPH + H+ (R04758, EC 1.1.1.146). Catalysed by corticosteroid 11-beta-dehydrogenase isozyme 1: Hsd11b1.
* 11beta-Hydroxyandrost-4-ene-3,17-dione => 11beta,17beta-Dihydroxy-4-androsten-3-one. 11beta,17beta-Dihydroxy-4-androsten-3-one + NAD+ <=> 11beta-Hydroxyandrost-4-ene-3,17-dione + NADH + H+ (R08945, EC 1.1.1.62). Catalysed by 17beta-estradiol 17-dehydrogenase: Hsd17b1 (15485); 17beta-estradiol 17-dehydrogenase / very-long-chain 3-oxoacyl-CoA reductase: Hsd17b12 (56348); 17beta-estradiol 17-dehydrogenase / 3alpha(17beta)-hydroxysteroid dehydrogenase (NAD+): Hsd17b2; 17beta-estradiol 17-dehydrogenase / all-trans-retinol dehydrogenase (NAD+) / 3alpha(17beta)-hydroxysteroid dehydrogenase (NAD+): Hsd17b6; 17beta-estradiol 17-dehydrogenase / 3alpha(17beta)-hydroxysteroid dehydrogenase (NAD+) / 3-oxoacyl-[acyl-carrier protein] reductase alpha subunit: Hsd17b8; 17beta-estradiol 17-dehydrogenase / 3beta-hydroxysteroid 3-dehydrogenase: Hsd17b7 (15490).
* 11beta-Hydroxyandrost-4-ene-3,17-dione => 11beta,17beta-Dihydroxy-4-androsten-3-one. 11beta,17beta-Dihydroxy-4-androsten-3-one + NADP+ <=> 11beta-Hydroxyandrost-4-ene-3,17-dione + NADPH + H+ (R08980, EC 1.1.1.62). Catalysed by 17beta-estradiol 17-dehydrogenase: Hsd17b1; 17beta-estradiol 17-dehydrogenase / very-long-chain 3-oxoacyl-CoA reductase: Hsd17b12; 17beta-estradiol 17-dehydrogenase / 3alpha(17beta)-hydroxysteroid dehydrogenase (NAD+): Hsd17b2; 17beta-estradiol 17-dehydrogenase / all-trans-retinol dehydrogenase (NAD+) / 3alpha(17beta)-hydroxysteroid dehydrogenase (NAD+): Hsd17b6; 17beta-estradiol 17-dehydrogenase / 3alpha(17beta)-hydroxysteroid dehydrogenase (NAD+) / 3-oxoacyl-[acyl-carrier protein] reductase alpha subunit: Hsd17b8; 17beta-estradiol 17-dehydrogenase / 3beta-hydroxysteroid 3-dehydrogenase: Hsd17b7.
* 17alpha-Hydroxyprogesterone => 17alpha,20alpha-Dihydroxypregn-4-en-3-one. 17alpha,20alpha-Dihydroxypregn-4-en-3-one + NADP+ <=> 17alpha-Hydroxyprogesterone + NADPH + H+ (R03325, EC 1.1.1.149). Catalysed by 20alpha/3alpha-hydroxysteroid dehydrogenase / dihydrodiol dehydrogenase: Akr1c21 (77337); 20alpha-hydroxysteroid dehydrogenase: Akr1c18 (105349).
* 17alpha-Hydroxyprogesterone => 21-Deoxycortisol. 17alpha-Hydroxyprogesterone + 2 Reduced ferredoxin + Oxygen + 2 H+ <=> 21-Deoxycortisol + 2 Oxidized ferredoxin + H2O (R03329, EC 1.14.15.4). Catalysed by steroid 11beta-monooxygenase: Cyp11b1, Cyp11b2.
* 21-Deoxycortisol => Cortisol. 21-Deoxycortisol + [Reduced NADPH---hemoprotein reductase] + Oxygen <=> Cortisol + [Oxidized NADPH---hemoprotein reductase] + H2O (R02838, EC 1.14.14.16). Catalysed by steroid 21-monooxygenase: Cyp21a1.
* 21-Deoxycortisol => 11beta-Hydroxyandrost-4-ene-3,17-dione. 21-Deoxycortisol + [Reduced NADPH---hemoprotein reductase] + Oxygen <=> 11beta-Hydroxyandrost-4-ene-3,17-dione + Acetate + [Oxidized NADPH---hemoprotein reductase] + H2O (R13460, EC 1.14.14.32). Catalysed by steroid 17alpha-monooxygenase / 17alpha-hydroxyprogesterone deacetylase: Cyp17a1.
* 17alpha-Hydroxyprogesterone => Androstenedione. 17alpha-Hydroxyprogesterone + [Reduced NADPH---hemoprotein reductase] + Oxygen <=> Androstenedione + Acetate + [Oxidized NADPH---hemoprotein reductase] + H2O (R08518, EC 1.14.14.32). Catalysed by steroid 17alpha-monooxygenase / 17alpha-hydroxyprogesterone deacetylase: Cyp17a1.
* Androstenedione => 5beta-Androstane-3,17-dione. 5beta-Androstane-3,17-dione + NADP+ <=> H+ + NADPH + Androstenedione (R01835, EC 1.3.1.3). Catalysed by 3-oxo-5-beta-steroid 4-dehydrogenase: Akr1d1.
* Etiocholanolone => Etiocholan-3alpha-ol-17-one 3-glucuronide. Etiocholanolone + UDP-glucuronate <=> Etiocholan-3alpha-ol-17-one 3-glucuronide + UDP (R04352, EC 2.4.1.17). Catalysed by glucuronosyltransferase: Ugt2b38 (100559), Ugt2b34 (100727), Ugt2b37 (112417), Ugt1a2 (22236), Ugt2b5 (22238), Ugt2b36 (231396), Ugt2b35 (243085), Ugt1a10 (394430), Ugt1a7c (394432), Ugt1a5 (394433), Ugt1a9 (394434), Ugt1a6b (394435), Ugt1a1 (394436), Ugt2a2 (552899), Ugt1a8 (613123), Ugt2b1 (71773), Ugt2a3 (72094), Ugt2a1 (94215), Ugt1a6a (94284).
* Androstenedione => 11beta-Hydroxyandrost-4-ene-3,17-dione. 2 Reduced adrenal ferredoxin + Androstenedione + Oxygen + 2 H+ <=> 11beta-Hydroxyandrost-4-ene-3,17-dione + 2 Oxidized adrenal ferredoxin + H2O (R02725, EC 1.14.15.4). Catalysed by steroid 11beta-monooxygenase: Cyp11b1, Cyp11b2.
* Androstenedione => 5alpha-Androstane-3,17-dione. 5alpha-Androstane-3,17-dione + NADP+ <=> Androstenedione + NADPH + H+ (R10242, EC 1.3.1.22). Catalysed by 3-oxo-5-alpha-steroid 4-dehydrogenase 1: Srd5a1; 3-oxo-5-alpha-steroid 4-dehydrogenase 2: Srd5a2; 3-oxo-5-alpha-steroid 4-dehydrogenase 3 / polyprenol reductase: Srd5a3.
* 5alpha-Androstane-3,17-dione => Androsterone. Androsterone + NAD+ <=> 5alpha-Androstane-3,17-dione + NADH + H+ (R02476, EC 1.1.1.239, 1.1.1.-). Catalysed by 17beta-estradiol 17-dehydrogenase / all-trans-retinol dehydrogenase (NAD+) / 3alpha(17beta)-hydroxysteroid dehydrogenase (NAD+): Hsd17b6; 11-cis-retinol dehydrogenase / 3alpha-hydroxysteroid dehydrogenase: Rdh5; retinol dehydrogenase / 3alpha-hydroxysteroid dehydrogenase: Dhrs9.
* Androsterone => Androsterone glucuronide. Androsterone + UDP-glucuronate <=> Androsterone glucuronide + UDP (R02478, EC 2.4.1.17). Catalysed by glucuronosyltransferase: Ugt2b38, Ugt2b34, Ugt2b37, Ugt1a2, Ugt2b5, Ugt2b36, Ugt2b35, Ugt1a10, Ugt1a7c, Ugt1a5, Ugt1a9, Ugt1a6b, Ugt1a1, Ugt2a2, Ugt1a8, Ugt2b1, Ugt2a3, Ugt2a1, Ugt1a6a.
* 5alpha-Androstane-3,17-dione => Dihydrotestosterone. 5alpha-Androstane-3,17-dione + NADPH + H+ <=> Dihydrotestosterone + NADP+ (R13220, EC 1.1.1.64). Catalysed by testosterone 17beta-dehydrogenase (NADP+): Hsd17b3.
* Cholesterol => Cholesterol sulfate. Cholesterol + Sulfate <=> Cholesterol sulfate + H2O (R08941, EC 3.1.6.2). Catalysed by steryl-sulfatase: Sts.
* Cholesterol => Cholesterol sulfate. Cholesterol + 3'-Phosphoadenylyl sulfate <=> Cholesterol sulfate + Adenosine 3',5'-bisphosphate (R08977, EC 2.8.2.2). Catalysed by alcohol sulfotransferase: Sult2b1.
* 20alpha-Hydroxycholesterol => 17alpha,20alpha-Dihydroxycholesterol. 20alpha-Hydroxycholesterol + [Reduced NADPH---hemoprotein reductase] + Oxygen <=> 17alpha,20alpha-Dihydroxycholesterol + [Oxidized NADPH---hemoprotein reductase] + H2O (R04853, EC 1.14.14.19). Catalysed by steroid 17alpha-monooxygenase / 17alpha-hydroxyprogesterone deacetylase: Cyp17a1.

This pathway is Steroid hormone biosynthesis - Mus musculus (house mouse).
KEGG pathway mmu00140
Class: Metabolism > Lipid metabolism

Steroid hormones derived from cholesterol are a class of biologically active compounds in vertebrates. The cholesterol side-chain cleavage enzyme CYP11A1 catalyzes conversion of cholesterol, a C27 compound, to the first C21 steroid, pregnenolone, which is converted by a bifunctional enzyme complex to the gestagen hormone, progesterone. Pregnenolone and progesterone are the starting materials for the three groups of steroids: C21 steroids of glucocorticoids and mineralocorticoids, C19 steroids of androgens, and C18 steroids of estrogens. (i) Progesterone is converted by hydroxylations at carbons 21 and 11 to corticosterone, which is further modified by hydroxylation and oxydoreduction at carbon 18 to yield aldosterone, a mineralcorticoid. Cortisol, the main glucocorticoid, is formed from 17alpha-hydroxyprogesterone with 11-deoxycortisol as an intermediate. (ii) Male hormone testosterone is formed from pregnenolone by two pathways, delta5 pathway via dehydroepiandrosterone and delta4 pathway via androstenedione. The enzyme CYP17A1 is responsible for the 17,20 lyase and 17alpha-hydroxylase activities in respective pathways. (iii) Female hormones estrone and estradiol are formed from testosterone and 4-androstene-3,17-dione by oxidative removal of the C19 methyl group and subsequent aromatization of ring A. In addition to these three groups, recent studies show that there is another group, termed neurosteroids, synthesized in the brain rather than the peripheral endocrine gland.
